Organism: Marchantia polymorpha
Source: MapMan bin assignment (PLAZA 5.0)

Genes assigned to this bin (3):
- Mapoly0013s0077
- Mapoly0019s0159
- Mapoly0021s0088

MapMan bin: Protein homeostasis > ubiquitin-proteasome system > ubiquitin-fold protein conjugation > Cullin-based ubiquitylation complexes > CUL3-BTB E3 ubiquitin ligase complexes > BTB/POZ substrate adaptor activities > substrate adaptor (AHT)
Identifier: 19.2.2.8.2.2.7
Parent bin: Protein homeostasis > ubiquitin-proteasome system > ubiquitin-fold protein conjugation > Cullin-based ubiquitylation complexes > CUL3-BTB E3 ubiquitin ligase complexes > BTB/POZ substrate adaptor activities
